Organism: Arabidopsis thaliana
Source: MapMan bin assignment (Mercator4 X4, Ensembl Plants 39)

Genes assigned to this bin (3):
- AT5G60930 (P-loop containing nucleoside triphosphate hydrolases superfamily protein)
- KICP-02 (ATP binding microtubule motor family protein)
- FRA1 (P-loop containing nucleoside triphosphate hydrolases superfamily protein)

MapMan bin: Cytoskeleton > microtubular network > Kinesin microtubule-based motor protein activities > Kinesin-4 motor protein
Identifier: 20.1.3.3
Parent bin: Cytoskeleton > microtubular network > Kinesin microtubule-based motor protein activities
